L-methionine biosynthesis via de novo pathway in Algorimicrobium echini

Class: Amino-acid biosynthesis. Proteins placed by automatic annotation (unreviewed entries).

Sub-pathway: L-homoserine from L-aspartate
Step 1 of 3: aspartate kinase (EC 2.7.2.4). Genes: SAMN04487989_101925 (A0A1I4ZMS9)
  L-aspartate + ATP = 4-phospho-L-aspartate + ADP [RHEA:23776]
Step 2 of 3: aspartate-semialdehyde dehydrogenase (EC 1.2.1.11). Genes: asd (SAMN04487989_101729, A0A1I4ZCU9)
  L-aspartate 4-semialdehyde + phosphate + NADP(+) = 4-phospho-L-aspartate + NADPH + H(+) [RHEA:24284]
Step 3 of 3: homoserine dehydrogenase (EC 1.1.1.3). Genes: SAMN04487989_1011147 (A0A1I4ZWR2)
  L-homoserine + NAD(+) = L-aspartate 4-semialdehyde + NADH + H(+) [RHEA:15757]
  L-homoserine + NADP(+) = L-aspartate 4-semialdehyde + NADPH + H(+) [RHEA:15761]

Sub-pathway: L-methionine from L-homocysteine (MetH route)
Step 1 of 1: methionine synthase (EC 2.1.1.13). Genes: SAMN04487989_1011149 (A0A1I4ZX74)
  (6S)-5-methyl-5,6,7,8-tetrahydrofolate + L-homocysteine = (6S)-5,6,7,8-tetrahydrofolate + L-methionine [RHEA:11172]
